Organism: Aegithalos caudatus. Proteins placed by automatic annotation (unreviewed entries).

Sub-pathway: D-glyceraldehyde 3-phosphate and glycerone phosphate from D-glucose
Step 1 of 4: hexokinase (EC 2.7.1.1); glucokinase (EC 2.7.1.2). Genes: Hk1 (AEGCAU_R05926, A0A850XR62), Hk2 (AEGCAU_R06305, A0A850YL39)
  D-glucose + ATP = D-glucose 6-phosphate + ADP + H(+) [RHEA:17825]
  a D-hexose + ATP = a D-hexose 6-phosphate + ADP + H(+) [RHEA:22740]
  D-fructose + ATP = D-fructose 6-phosphate + ADP + H(+) [RHEA:16125]
Step 1 of 4: hexokinase (EC 2.7.1.1); glucokinase (EC 2.7.1.2); mannokinase (EC 2.7.1.7). Genes: Hk3 (AEGCAU_R05857, A0A850Y235), Gck (AEGCAU_R00983, A0A850Y388)
  D-glucose + ATP = D-glucose 6-phosphate + ADP + H(+) [RHEA:17825]
  a D-hexose + ATP = a D-hexose 6-phosphate + ADP + H(+) [RHEA:22740]
  D-fructose + ATP = D-fructose 6-phosphate + ADP + H(+) [RHEA:16125]
  D-mannose + ATP = D-mannose 6-phosphate + ADP + H(+) [RHEA:11028]
Step 2 of 4: glucose-6-phosphate isomerase (EC 5.3.1.9). Genes: Gpi (AEGCAU_R02497, A0A850YZ48)
  alpha-D-glucose 6-phosphate = beta-D-fructose 6-phosphate [RHEA:11816]
Step 3 of 4: 6-phosphofructokinase (EC 2.7.1.11). Genes: Pfkl_1 (AEGCAU_R07458, A0A850XXG4), Pfkl_0 (AEGCAU_R07455, A0A850Y4Q4), Pfkp (AEGCAU_R13776, A0A850Y8T8), Pfkm_0 (AEGCAU_R06400, A0A850YEV0), Pfkm_1 (AEGCAU_R06401, A0A850YFK6)
  beta-D-fructose 6-phosphate + ATP = beta-D-fructose 1,6-bisphosphate + ADP + H(+) [RHEA:16109]
Step 4 of 4: fructose-bisphosphate aldolase (EC 4.1.2.13). Genes: Aldoc (AEGCAU_R04510, A0A850Y9U0), Aldob (AEGCAU_R11088, A0A850YM18)
  beta-D-fructose 1,6-bisphosphate = D-glyceraldehyde 3-phosphate + dihydroxyacetone phosphate [RHEA:14729]

Sub-pathway: D-glyceraldehyde 3-phosphate from glycerone phosphate
Step 1 of 1: triose-phosphate isomerase (EC 5.3.1.1); methylglyoxal synthase (EC 4.2.3.3). Genes: Tpi1 (AEGCAU_R11616, A0A850Y393)
  D-glyceraldehyde 3-phosphate = dihydroxyacetone phosphate [RHEA:18585]
  dihydroxyacetone phosphate = methylglyoxal + phosphate [RHEA:17937]

Sub-pathway: pyruvate from D-glyceraldehyde 3-phosphate
Step 1 of 5: glyceraldehyde-3-phosphate dehydrogenase (phosphorylating) (EC 1.2.1.12); glyceraldehyde-3-phosphate dehydrogenase (NAD(P)(+)) (phosphorylating) (EC 1.2.1.59). Genes: Gapdh (AEGCAU_R11624, A0A850Y3R0)
  D-glyceraldehyde 3-phosphate + phosphate + NAD(+) = (2R)-3-phospho-glyceroyl phosphate + NADH + H(+) [RHEA:10300]
  S-nitroso-L-cysteinyl-[GAPDH] + L-cysteinyl-[protein] = L-cysteinyl-[GAPDH] + S-nitroso-L-cysteinyl-[protein] [RHEA:66684]
Step 2 of 5: phosphoglycerate kinase (EC 2.7.2.3). Genes: Pgk (AEGCAU_R04800, A0A850Y2B1)
  (2R)-3-phosphoglycerate + ATP = (2R)-3-phospho-glyceroyl phosphate + ADP [RHEA:14801]
Step 4 of 5: phosphopyruvate hydratase (EC 4.2.1.11). Genes: Eno1 (AEGCAU_R06047, A0A850YJQ2)
  (2R)-2-phosphoglycerate = phosphoenolpyruvate + H2O [RHEA:10164]
Step 5 of 5: pyruvate kinase (EC 2.7.1.40). Genes: Pkm (AEGCAU_R04565, A0A850XWU2)
  pyruvate + ATP = phosphoenolpyruvate + ADP + H(+) [RHEA:18157]

Not placed at a step:
Other members. Genes: Eno2 (AEGCAU_R11617, A0A850Y175), Eno4 (AEGCAU_R11994, A0A850YI81)

Pathway: glycolysis (carbohydrate degradation) in Aegithalos caudatus.
